L-homocysteine biosynthesis in Planosporangium mesophilum

Class: Amino-acid biosynthesis. Proteins placed by automatic annotation (unreviewed entries).

Sub-pathway: L-homocysteine from S-adenosyl-L-homocysteine
Step 1 of 1: adenosylhomocysteinase (EC 3.13.2.1). Genes: ahcY (Pme01_31530, A0A8J3X185)
  S-adenosyl-L-homocysteine + H2O = L-homocysteine + adenosine [RHEA:21708]
